VEGFA-VEGFR2 signaling (part 1 of 3)
Canis familiaris pathway, WikiPathways WP3888
This pathway was inferred from Homo sapiens pathway WP3888.gpml (WP3888_r126337) with a 94.0% conversion rate.
Classified as: vascular endothelial growth factor signaling pathway; endothelial cell

Angiogenesis, the formation of new blood vessels from pre-existing vasculature, is central to a number of physiological conditions, from embryogenesis to wound healing in adults and is a hallmark of pathological conditions such as tumorigenesis [1-3]. Angiogenesis is mediated by the coordinated action of a variety of growth factors, metabolites and cell adhesion molecules in endothelial cells [4-6]. Vascular endothelial growth factor (VEGF) is the principal angiogenic growth factor modulating neovascularization [7].

The biological effect of VEGF is mediated through specific VEGF receptors on endothelial cell surface. VEGFs (VEGF-A, VEGF-B, VEGF-C and VEGF-D) interact with VEGF receptors such as VEGFR1, VEGFR2 and VEGFR3. Among them, VEGFA/VEGFR2 signaling appears to mediate cellular responses involved in angiogenesis prominently. Further, VEGF/VEGFR1 signaling, though weak, converges to VEGFR2 signaling pathway. VEGFA binding to VEGFR2 at the surface of endothelial cells leads to dimerization and auto-phosphorylation of specific tyrosine residues in the cytoplasmic domain of VEGFR2. It leads to activation of multiple downstream signaling cascades and promotes endothelial cell proliferation, migration, and tube formation relevant to angiogenesis [8]. VEGFR2 dependent activation of PI3K-AKT-mTOR signaling regulates cell survival, cell proliferation, anti-apoptotic and cell permeability functions [9]. Another important pathway of VEGF mediated cell proliferation appears to be through PLCγ-mediated activation of PKC and downstream induction of the ERK and other PKC-dependent pathways [10]. Endothelial cell migration is induced by VEGFA/VEGFR2 signaling through activation of p38MAPK (actin polymerization) and FAK (focal adhesion turnover) which is particularly important in directed migration. Phosphosite specificity towards downstream signalling has also been documented. Phosphosite mapping documented seven phosphosites in VEGFR2 receptor: Y1054, Y1214, Y801, Y1175, Y951, Y1059 and Y996. Phosphorylation of Y1214 and Y1054 regulates signaling events involved in cell migration. Y801 phosphorylation regulates cell survival. Y1175 regulates both cell proliferation and migration. Y951 and Y1059 phosphorylation regulates cell survival, cell migration and cell proliferation.

VEGFA/VEGFR2 signaling network compiles data available in the literature with respect to VEGFA signaling (especially VEGFA-165) through VEGFR2 in endothelial cells. The signaling events involving these proteins were derived from experimentally validated data involving multiple experimental techniques and approaches. Individual signaling events in VEGFR2 signaling networks leading to cell proliferation, migration and survival were identified and categorized into protein-protein interactions, enzyme-catalyzed events, activation/inhibition reactions, transport of protein across subcellular compartments, and gene regulation events. Signaling molecules involved in VEGFA/VEGFR2 signaling were categorized to enzymes, receptors and transcription factors and the contextual activation/deactivation of these molecules downstream to VEGFA/ VEGFR2 signaling, in modulating angiogenesis, is documented.

VEGFA dependent angiogenesis pathway map depicts the integration of signaling pathways regulating cell survival, cell migration, cell proliferation, cellular interactions downstream of VEGFA/VEGFR2 signaling relevant to angiogenesis, regulation of VEGFR2, phosphosite specificity of VEGFR2 towards downstream signaling, post-translational modifications, molecular function-based information, cross-talks among proteins in the canonical signaling modules and the information on the compartmentalization of proteins. The map of VEGFA/VEGFR2 signaling network is interactive to help investigators to add new information as it becomes available in the future for analysis or representation.

VEGFA dependent angiogenesis pathway map may please be cited as:
 
1. Abhinand, C. S., Raju, R., Soumya, S. J., Arya, P. S., and Sudhakaran, P. R. (2016). VEGF-A/VEGFR2 signaling network in endothelial cells relevant to angiogenesis. Journal of cell communication and signaling, 10(4), 347-354.

2. Sunitha, P., Raju, R., Sajil, C.K., Abhinand, C.S., Nair, A.S., Oommen, O.V., Sugunan, V.S.,  and Sudhakaran, P.R. (2019). Temporal VEGFA responsive genes in HUVECs: Gene signatures and potential ligands/receptors fine-tuning angiogenesis. Journal of Cell Communication and Signaling, 13, 561 - 571.

References

[1] Folkman J (1971). Tumor angiogenesis: therapeutic implications. N Engl J Med. 285:1182-1186. 

[2] Chatterjee S, Heukamp LC, Siobal M et al., 2013. Tumor VEGF: VEGFR2 autocrine feed-forward loop triggers angiogenesis in lung cancer. J Clin Invest. 123:1732-1740. 

[3] Shibuya M (2014). VEGF-VEGFR Signals in Health and Disease. BiomolTher (Seoul). 22:1-9. 

[4] Kumar VB, Binu S, Soumya SJ et al., 2014. Regulation of vascular endothelial growth factor by metabolic context of the cell. Glycoconj J. 31:427-434. 

[5] Kitazume S, Imamaki R, Ogawa K et al., 2014. Sweet role of platelet endothelial cell adhesion molecule in understanding angiogenesis. Glycobiology. 24:1260-1264. 

[6] Kunhiraman H, Edatt L, Thekkeveedu S et al., 2016. 2‐Deoxy Glucose Modulates Expression and Biological Activity of VEGF in a SIRT‐1 Dependent Mechanism. J Cell Biochem. 

[7] Lohela M, Bry M, Tammela T et al., 2009. VEGFs and receptors involved in angiogenesis versus lymphangiogenesis. Curr Opin Cell Biol. 21:154-165. 

[8] Koch S, Claesson-Welsh L, 2012. Signal transduction by vascular endothelial growth factor receptors. Cold Spring Harbor perspectives in medicine. 2(7):a006502. 

[9] Koch S, Tugues S, Li X et al., 2011. Signal transduction by vascular endothelial growth factor receptors. Biochem J.437:169-183.

[10] Simons M, Gordon E, Claesson-Welsh L. 2016. Mechanisms and regulation of endothelial VEGF receptor signalling. Nat Rev Mol Cell Biol.

Steps of the pathway (the order is not curated; it follows the arrows of the diagram):
1. KDR {Y1054, Y951, Y1214, Y1175, Y801, Y1059} -> FRS2 {P} (PMID 12154000)
2. KDR {Y1054, Y951, Y1214, Y1175, Y801, Y1059} -> NCK1 {P} (PMID 16966330)
3. KDR {Y1054, Y951, Y1214, Y1175, Y801, Y1059} -> PTK2B {Y402} (dashed line; PMID 12844492, 16760434)
4. KDR {Y1054, Y951, Y1214, Y1175, Y801, Y1059} -> FYN {P} (PMID 16966330)
5. KDR {Y1054, Y951, Y1214, Y1175, Y801, Y1059} -> CRK {P} (PMID 15051508)
6. KDR {Y1054, Y951, Y1214, Y1175, Y801, Y1059} -> RAP1B (dashed line; PMID 17993608)
7. KDR {Y1054, Y951, Y1214, Y1175, Y801, Y1059} -> (MAP2K3, MAP2K6 {P}) (dashed line; PMID 15371454, 11704645)
8. FRS2 {P} -> CRK {P} (PMID 12154000)
9. FRS2 {P} -> PRKCI (PMID 12154000)
10. CRK {P} -> RAPGEF1 (PMID 15051508)
11. RAPGEF1 -> (RAP1B, RAP1A {GTP}) (PMID 15051508)
12. (RAP1B, RAP1A {GTP}) -> PTK2 {Y407, S732, Y861, Y576, Y397} (dashed line; PMID 18805968)
13. NCK1 {P} -> FRS2 {P} (PMID 12154000)
14. NCK1 {P} -> FYN {P} (PMID 16966330)
15. NCK1 {P} -> PAK2 {P} (PMID 16966330, 11278553)
16. FYN {P} -> PAK2 {P} (PMID 16966330)
17. PAK2 {P} -> MAP2K3 (dashed line)
18. MAP2K3 -> MAPK12 (PMID 15371454)
19. MAP2K3 -> MAPK14 {P} (PMID 9393975, 15371454)
20. MAPK14 {P} -> MAPKAPK2 {T334} (dashed line; PMID 15371454)
21. MAPK14 {P} drives transcription or translation of PTGS2 (dashed line; PMID 16336951)
22. MAPK14 {P} drives transcription or translation of PLAU (dashed line; PMID 15371454)
23. MAPK14 {P} -> Focal adhesion assembly and cell migration (dashed line; PMID 9393975)
24. MAPK14 {P} -> Vascular permeability (dashed line; PMID 12490545)
25. MAPKAPK2 {T334} -> LIMK1 {S323} (PMID 16456544)
26. MAPKAPK2 {T334} -> HSPB1 {S82, S15, S78} (PMID 22124154)
27. LIMK1 {S323} -> ANXA1 {P} (PMID 20061392)
28. LIMK1 {S323} -> CFL1 {S3} (PMID 16456544)
29. ANXA1 {P} -> F-actin reorganization (dashed line; PMID 22773844)
30. ANXA1 {P} -> EC Migration and Tube Formation (dashed line; PMID 20061392)
31. CFL1 {S3} -> F-actin reorganization (dashed line; PMID 9393975)
32. CFL1 {S3} -> Stress fibre formation (dashed line; PMID 9393975, 16456544)
33. Stress fibre formation -> EC Migration and Tube Formation (dashed line; PMID 9393975)
34. HSPB1 {S82, S15, S78} -> Stress fibre formation (dashed line; PMID 16456544, 18440775)
35. PTK2B {Y402} -> PTK2 {Y407, S732, Y861, Y576, Y397} (dashed line; PMID 16760434)
36. RAP1B -> ITGB5 (dashed line; PMID 21636859)
37. RAP1B -> ITGB3 {Y773} (dashed line; PMID 21636859, 15051508)
38. RAP1B -> CDH5 {P} (dashed line; PMID 29222111)
39. RAP1B -> ITGB1 (dashed line; PMID 21636859)
40. ITGB5 -> FLNB (PMID 20110358)
41. FLNB -> VAV2 {Y172} (PMID 20110358)
42. VAV2 {Y172} -> RAC1 {GTP} (dashed line; PMID 17686471, 28278510)
43. RAC1 {GTP} -> PAK2 {P} (PMID 11525641)
44. RAC1 {GTP} -> RCC1L (NCF1) {P} (PMID 12855698, 20844008)
45. RAC1 {GTP} -> NCF2 (PMID 20844008)
46. ITGB3 {Y773} -> KDR {Y1054, Y951, Y1214, Y1175, Y801, Y1059} (dashed line; PMID 21636859)
47. ITGB1 -> PLAUR (PMID 22287577)
48. KDR {Y1054, Y951, Y1214, Y1175, Y801, Y1059} -> CBL (PMID 17372230, 19050761)
49. KDR {Y1054, Y951, Y1214, Y1175, Y801, Y1059} -> SRC {Y530, Y419} (PMID 19050761)
50. CBL -> PLCG1 {Ub, Y783} (Ubiquitination; PMID 17372230)
51. SRC {Y530, Y419} -> PTK2 {Y407, S732, Y861, Y576, Y397} (PMID 11696015)
52. SRC {Y530, Y419} -> CAV1 {Y14} (dashed line; PMID 12529448)
53. SRC {Y530, Y419} -> (ITGAV, ITGB3 {Y773}) (PMID 25644401)
54. SRC {Y530, Y419} -> PTPN6 (dashed line; Dephosphorylation; PMID 18377662)
55. SRC {Y530, Y419} -> IQGAP1 {P} (PMID 19050761, 28278510)
56. SRC {Y530, Y419} -> GAB1 {P} (dashed line; Dephosphorylation; PMID 18936167)
57. SRC {Y530, Y419} -> SHB {P} (dashed line; PMID 15026417)
58. SRC {Y530, Y419} -> VAV2 {Y172} (PMID 17686471)
59. SRC {Y530, Y419} -> PFN1 {Y129} (dashed line; PMID 23000962)
60. SRC {Y530, Y419} -> AKT1 {S473, T308} (dashed line; PMID 18180305, 18936167, 17908694)
61. (ITGAV, ITGB3 {Y773}) -> PTK2B {Y402} (PMID 16760434)
62. (ITGAV, ITGB3 {Y773}) -> HSP90AA1 (PMID 15247219, 11927607)
63. HSP90AA1 -> ROCK1 {P} (dashed line; PMID 15247219, 16760434)
64. HSP90AA1 -> NOS3 {S114, S1179} (PMID 9580552)
65. ROCK1 {P} -> PTK2 {Y407, S732, Y861, Y576, Y397} (dashed line; PMID 15247219, 16760434)
66. NOS3 {S114, S1179} -> NO (PMID 17303569)
67. NO -> cGMP (dashed line; PMID 9461619, 8769777, 9169492)
68. cGMP -> PRKG1 (dashed line; PMID 20813203)
69. PRKG1 -> MAPK14 {P} (dashed line; PMID 9461619, 20813203)
70. PRKG1 -> (MAPK1 {T185, Y187}, MAPK3 {T202, Y204}) (dashed line; PMID 9461619, 20813203)
71. PRKG1 -> Angiogenesis (dashed line; PMID 9461619, 8769777, 9169492)
72. (MAPK1 {T185, Y187}, MAPK3 {T202, Y204}) -> GJA1 {S255, S262, S279, S282, S368} (dashed line; PMID 26063728)
73. (MAPK1 {T185, Y187}, MAPK3 {T202, Y204}) -> SHC1 {S36} (dashed line; PMID 15026417, 22101521)
74. (MAPK1 {T185, Y187}, MAPK3 {T202, Y204}) -> MKNK1 {P} (dashed line; PMID 15919658)
75. (MAPK1 {T185, Y187}, MAPK3 {T202, Y204}) -> PLA2G4A {P} (dashed line; PMID 9450544, 11171046, 15637071)
76. (MAPK1 {T185, Y187}, MAPK3 {T202, Y204}) -> MAPK8 {Y185, T183} (dashed line; PMID 9756915)
77. GJA1 {S255, S262, S279, S282, S368} <-> GJA1 {S279, S255, S262, S368, S282} (PMID 26063728, 15659776, 11228166, 26221892)
78. MKNK1 {P} -> EIF4E (LOC119866572) {P} (PMID 15919658)
79. MKNK1 {P} -> MKNK1 {P} (PMID 15919658)
80. PLA2G4A {P} -> AA (PMID 9450544, 11171046)
81. AA -> PGI2 (promoted by PTGS2 {S-nitrosyl}; dashed line; PMID 9450544, 11171046, 15637071)
82. PTPN6 -> KDR {Y1054, Y951, Y1214, Y1175, Y801, Y1059} (Dephosphorylation; PMID 18377662)
83. KDR {Y1054, Y951, Y1214, Y1175, Y801, Y1059} -> SHC2 (PMID 12214271)
84. KDR {Y1054, Y951, Y1214, Y1175, Y801, Y1059} -> CBL (PMID 17372230)
85. KDR {Y1054, Y951, Y1214, Y1175, Y801, Y1059} -> SHC1 (PMID 12214271, 28424170)
86. KDR {Y1054, Y951, Y1214, Y1175, Y801, Y1059} -> PLCG1 {Ub, Y783} (PMID 11387210, 12214271)
87. KDR {Y1054, Y951, Y1214, Y1175, Y801, Y1059} -> SHB {P} (PMID 15026417)
88. KDR {Y1054, Y951, Y1214, Y1175, Y801, Y1059} -> (PIK3R2, PIK3R1 {P}, PIK3CA) (PMID 11278468)
89. SHC1 -> ROS (dashed line; PMID 22101521)
90. ROS -> RAC1 {GTP} (dashed line; PMID 21653897)
91. PLCG1 {Ub, Y783} -> (RICTOR, MTOR, MLST8) (dashed line; PMID 24746698)
92. (RICTOR, MTOR, MLST8) -> (EIF2AK3, ERN1 {P}, ATF6) (dashed line; PMID 24746698)
93. (EIF2AK3, ERN1 {P}, ATF6) -> EIF2A {S51} (dashed line; PMID 24746698)
94. (EIF2AK3, ERN1 {P}, ATF6) drives transcription or translation of DNAJB9 (dashed line; PMID 24746698)
95. SHB {P} -> PTK2 {Y407, S732, Y861, Y576, Y397} (dashed line; PMID 15026417)
96. SHB {P} -> PIK3R1 {P} (dashed line; PMID 15026417)
97. PTK2 {Y407, S732, Y861, Y576, Y397} -> (PIK3R2, PIK3R1 {P}, PIK3CA) (dashed line; PMID 11161716)
98. IQGAP1 {P} -> RAC1 {GTP} (PMID 15217908)
99. GAB1 {P} -> (PIK3R2, PIK3R1 {P}, PIK3CA) (PMID 16787925, 17178724)
100. PFN1 {Y129} -> G-actin binding and actin polymerization (dashed line; PMID 23000962)
101. AKT1 {S473, T308} -> MTOR (PMID 10048588, 25582201)
102. AKT1 {S473, T308} -> GSK3B {S9} (PMID 17371830)
103. AKT1 {S473, T308} -> NOS3 {S114, S1179} (PMID 17303569, 20463056, 19038867)
104. AKT1 {S473, T308} -> AKT1S1 {T266} (PMID 23592840)
105. AKT1 {S473, T308} <-> AKT1 {S473, T308} (PMID 17908694)
106. AKT1 {S473, T308} -> BCL2L1 (dashed line; PMID 9804796, 10347193)
107. AKT1S1 {T266} -| (MTOR, RICTOR, MLST8) (PMID 23592840)
108. (MTOR, RICTOR, MLST8) -> RPS6KB1 {T412} (PMID 25582201, 24746698)
109. RPS6KB1 {T412} -| (RICTOR, MLST8, MAPKAP1, MTOR {S2448, S2481}) (dashed line; PMID 25582201)
110. RPS6KB1 {T412} -> RPS6 {S235, S236} (PMID 23592840, 24746698)
111. (RICTOR, MLST8, MAPKAP1, MTOR {S2448, S2481}) -> AKT1 {S473, T308} (PMID 25582201)
112. (RICTOR, MLST8, MAPKAP1, MTOR {S2448, S2481}) -> PRKCA {S657} (PMID 25582201)
113. AKT1 {S473, T308} -> MDM2 {P} (dashed line; PMID 30086460)
114. AKT1 {S473, T308} -> FOXO1 {S256} (PMID 17908694, 17371830, 25956888)
115. AKT1 {S473, T308} -> FOXO4 {S197} (dashed line; PMID 14656735)
116. AKT1 {S473, T308} -> FOXO3 (dashed line; PMID 14656735)
117. MDM2 {P} -> BIRC5 (dashed line; PMID 30086460)
118. BIRC5 -> Endothelial cell survival (dashed line; PMID 30086460)
119. FOXO1 {S256} <-> FOXO1 {S256} (PMID 17908694, 14656735)
120. BCL2L1 -> Endothelial cell survival (dashed line; PMID 20507983, 10347193)
121. KDR {Y1054, Y951, Y1214, Y1175, Y801, Y1059} -> SH2D2A (PMID 22689825)
122. SH2D2A -> SRC {Y530, Y419} (PMID 22689825)
123. KDR {Y1054, Y951, Y1214, Y1175, Y801, Y1059} -> (PIK3R2, PIK3R1 {P}, PIK3CA) (PMID 17303569, 11278468)
124. ROCK1 {P} -> PTK2 {Y407, S732, Y861, Y576, Y397} (PMID 16760434)
125. KDR {Y1175, Ub, Y1214} -> KDR [vesicle] (promoted by (HGS {Y334}, STAM); PMID 17004325)
126. RAP1A {GTP} -> RPL11 (PMID 15207703)
127. RAP1A {GTP} -> (HDAC1, SMARCA2) (PMID 15207703)
128. RAP1A {GTP} -> (FADD, FAF1, FAS, BIN1, TNFRSF10C (LOC100688321), HSP70 (HSPA1A)) (PMID 15207703)
129. RPL11 -> RNA elongation by RNA Pol II (dashed line; PMID 15207703)
130. (HDAC1, SMARCA2) -> Regulation of chromatin remodelling (dashed line; PMID 15207703)
131. (FADD, FAF1, FAS, BIN1, TNFRSF10C (LOC100688321), HSP70 (HSPA1A)) -> Regulation of cell survival (dashed line; PMID 15207703)
132. MAPK8 {Y185, T183} -> (NFATC2 {deP}, NFATC1) (PMID 15184502)
133. MAPK1 {Y187, T185} -> ERG {S215} (dashed line; PMID 23830865)
134. MAPK1 {Y187, T185} -> ETS1 {T38, S41, Ac} (PMID 20432469)
135. ERG {S215} drives transcription or translation of NOTCH4 (PMID 23830865, 28536097)
136. ETS1 {T38, S41, Ac} -> BRD4 (PMID 28851877)
137. BRD4 drives transcription or translation of EGR3 (PMID 28851877)
138. BRD4 drives transcription or translation of MMP10 (PMID 23830865)
139. FLT1 {Y1169, Y794, Y1213, Y1333} -> (PLCG1 {Ub, Y783}, PLCB3 {S537, S1105}) (PMID 9398617, 9299537)
140. (PLCG1 {Ub, Y783}, PLCB3 {S537, S1105}) -> CBL (PMID 17372230)
141. (PLCG1 {Ub, Y783}, PLCB3 {S537, S1105}) -> PIP2 (PMID 17658244)
142. PIP2 -> DAG (PMID 17658244)
143. PIP2 -> IP3 (PMID 17658244)
144. DAG -> (PRKCZ, PRKCB, PRKCA {S657}, PRKCD, PRKCE) (dashed line; PMID 10327068)
145. (PRKCZ, PRKCB, PRKCA {S657}, PRKCD, PRKCE) -> GJA1 {S255, S262, S279, S282, S368} (dashed line; PMID 26063728)
146. (PRKCZ, PRKCB, PRKCA {S657}, PRKCD, PRKCE) -> FLNB {K1147} (dashed line; PMID 23401860)
147. (PRKCZ, PRKCB, PRKCA {S657}, PRKCD, PRKCE) -> NFKBIA {P} (dashed line; PMID 15308628)
148. (PRKCZ, PRKCB, PRKCA {S657}, PRKCD, PRKCE) drives transcription or translation of MEF2C (dashed line; PMID 18450586)
149. FLNB {K1147} -> HDAC7 {S194, S479, S397} (PMID 23401860)
150. NFKBIA {P} -> RELA (PMID 15308628)
151. IP3 -> KCNC3 [endoplasmic reticulum] (PMID 17658244)
152. KCNC3 [endoplasmic reticulum] -> Ca2+ (dashed line; PMID 15920022)
153. FLT1 {Y1169, Y794, Y1213, Y1333} -> RACK1 (PMID 21212275)
154. FLT1 {Y1169, Y794, Y1213, Y1333} -> GRB2 {P} (PMID 9722576)
155. FLT1 {Y1169, Y794, Y1213, Y1333} -> PTPN11 (PMID 9722576)
156. FLT1 {Y1169, Y794, Y1213, Y1333} -> PIK3R1 {P} (PMID 7657594, 11513746)
157. RACK1 -> (PIK3R2, PIK3R1 {P}, PIK3CA) (dashed line; PMID 21212275)
158. GRB2 {P} -> GAB1 {P} (PMID 16787925, 17178724)
159. PTPN11 -> GAB1 {P} (PMID 17178724)
160. FLT1 {Y1169, Y794, Y1213, Y1333} -> NCK1 {P} (PMID 9722576)
161. FLT1 {Y1169, Y794, Y1213, Y1333} -> CRK {P} (PMID 9722576)
162. VEGFA -> KDR {Y1059, Y1175, Y1054, Y951, MeK1041, Y996, Y1214} (PMID 23851566)
163. KDR {Y1059, Y1175, Y1054, Y951, MeK1041, Y996, Y1214} -> SRC {Y530, Y419} (PMID 12529448)
164. KDR {Y1059, Y1175, Y1054, Y951, MeK1041, Y996, Y1214} -> CDH5 (PMID 18180305)
165. KDR {Y1059, Y1175, Y1054, Y951, MeK1041, Y996, Y1214} -> RHOA {GTP} (dashed line; PMID 20400538, 16627366, 12588761, 17686471, 12244099)
166. KDR {Y1059, Y1175, Y1054, Y951, MeK1041, Y996, Y1214} -> STAT1 {P} (PMID 10961983, 18981713)
167. CDH5 -> PTPN11 (PMID 18180305)
168. CDH5 -> CTNNB1 {Y142} (PMID 22264731)
169. CDH5 -> CSK (PMID 18180305)
170. CSK -| SRC {Y530, Y419} (PMID 18180305)
171. RHOA {GTP} -> ROCK1 {P} (dashed line; PMID 20400538, 16627366)
172. ENG -> KDR {Y1054, Y951, Y1214, Y1175, Y801, Y1059} (PMID 29401587)
173. KDR {Y1054, Y951, Y1214, Y1175, Y801, Y1059} -> (ADAM9, ADAM10) (dashed line; PMID 29880492)
174. KDR {Y1054, Y951, Y1214, Y1175, Y801, Y1059} -> Stimulation of tip cell filopodia (dashed line)
175. KDR {Y1054, Y951, Y1214, Y1175, Y801, Y1059} -> (ITGAV, ITGB3 {Y773}) (promoted by PTPRZ1; PMID 15247219, 25644401)
176. KDR {Y1054, Y951, Y1214, Y1175, Y801, Y1059} -> S1PR1 (PMID 15247219, 20413783)
177. KDR {Y1054, Y951, Y1214, Y1175, Y801, Y1059} -> INPP4B (PMID 18723443)
178. KDR {Y1054, Y951, Y1214, Y1175, Y801, Y1059} -> MMP2 (dashed line; PMID 14525763)
179. KDR {Y1054, Y951, Y1214, Y1175, Y801, Y1059} -> FLT1 {Y1169, Y794, Y1213, Y1333} (PMID 25387128)
180. KDR {Y1054, Y951, Y1214, Y1175, Y801, Y1059} -> AFDN (PMID 15247219, 20413783)
181. KDR {Y1054, Y951, Y1214, Y1175, Y801, Y1059} -> PTPN6 (PMID 28183800)
182. KDR {Y1054, Y951, Y1214, Y1175, Y801, Y1059} -> KL (PMID 20966350)
183. KDR {Y1054, Y951, Y1214, Y1175, Y801, Y1059} -> SCUBE2 (PMID 29545238)
184. KDR {Y1054, Y951, Y1214, Y1175, Y801, Y1059} -> SLC7A1 (dashed line; PMID 28478454)
185. KDR {Y1054, Y951, Y1214, Y1175, Y801, Y1059} -> TRPC3 (dashed line; PMID 28535874)
186. KDR {Y1054, Y951, Y1214, Y1175, Y801, Y1059} -> DOK1 {P} (PMID 10688886)
187. KDR {Y1054, Y951, Y1214, Y1175, Y801, Y1059} -> GRB10 {P} (PMID 11494124)
188. KDR {Y1054, Y951, Y1214, Y1175, Y801, Y1059} -> RCAN1 (PMID 28271280)
189. KDR {Y1054, Y951, Y1214, Y1175, Y801, Y1059} -> GRB2 {P} (PMID 17178724, 16966330)
190. KDR {Y1054, Y951, Y1214, Y1175, Y801, Y1059} -> CAV1 {Y14} (PMID 12529448)
191. KDR {Y1054, Y951, Y1214, Y1175, Y801, Y1059} -> FGD5 (PMID 29051140, 28927665)
192. KDR {Y1054, Y951, Y1214, Y1175, Y801, Y1059} -> HSP90AA1 (PMID 15247219)
193. KDR {Y1054, Y951, Y1214, Y1175, Y801, Y1059} -> ARHGEF15 (dashed line; PMID 23029280)
194. KDR {Y1054, Y951, Y1214, Y1175, Y801, Y1059} -> FLNB (PMID 20110358, 23401860)
195. KDR {Y1054, Y951, Y1214, Y1175, Y801, Y1059} -> PLCB3 {S537, S1105} (dashed line; PMID 19295129)
196. KDR {Y1054, Y951, Y1214, Y1175, Y801, Y1059} -> EZR (dashed line; PMID 19038867)
197. KDR {Y1054, Y951, Y1214, Y1175, Y801, Y1059} -> SRC {Y530, Y419} (dashed line; PMID 12529448)
198. KDR {Y1054, Y951, Y1214, Y1175, Y801, Y1059} -> IQGAP1 {P} (PMID 15217908)
199. KDR {Y1054, Y951, Y1214, Y1175, Y801, Y1059} -> (PRKD2, PRKD1 {S910, S742, S738}) (dashed line; PMID 18332134)
200. KDR {Y1054, Y951, Y1214, Y1175, Y801, Y1059} -> ROCK1 {P} (dashed line; PMID 15247219, 16760434)
201. KDR {Y1054, Y951, Y1214, Y1175, Y801, Y1059} -> PFN1 {Y129} (dashed line; PMID 23000962)
202. KDR {Y1054, Y951, Y1214, Y1175, Y801, Y1059} -> RHOJ {GTP} (dashed line; PMID 23029280)
203. KDR {Y1054, Y951, Y1214, Y1175, Y801, Y1059} -> MYH9 (dashed line; PMID 16403913)
204. KDR {Y1054, Y951, Y1214, Y1175, Y801, Y1059} -> (RICTOR, MLST8, MAPKAP1, MTOR {S2448, S2481}) (dashed line; PMID 25582201)
205. KDR {Y1054, Y951, Y1214, Y1175, Y801, Y1059} -> MAP3K5 {S83} (dashed line; PMID 22592917)
206. KDR {Y1054, Y951, Y1214, Y1175, Y801, Y1059} -> RHOC {GTP} (dashed line; PMID 26136364)
207. KDR {Y1054, Y951, Y1214, Y1175, Y801, Y1059} -> ONOO- + NAADP + ROS + LDB2 (dashed line)
208. KDR {Y1054, Y951, Y1214, Y1175, Y801, Y1059} -> ACP1 {S-glutathionylation} (PMID 23718729)
209. S1PR1 -> RAP1B (dashed line; PMID 20413783)
210. INPP4B -> RHOA {GTP} (dashed line; PMID 20400538, 16627366, 12588761, 17686471, 12244099, 14514674)
211. MMP2 cleaves PLAU (PMID 14525763)
212. PLAU -> PLAU
213. KL -> TRPC1 (PMID 20966350)
214. TRPC1 -> KCNC3 (PMID 15920022)
215. SCUBE2 -| KDR {Y1059, Y1175, Y1054, Y951, MeK1041, Y996, Y1214} (dashed line; PMID 29545238)
216. TRPC3 -> PRKCB (dashed line; PMID 28535874)
217. PRKCB -> OCLN {Ub, S490} (Ubiquitination; PMID 19478092, 22438576, 17065532)
218. PRKCB -> PBK {P} (PMID 12391145)
219. PBK {P} -> HRAS {GTP} (dashed line; PMID 12391145)
220. PBK {P} -> (PIK3R2, PIK3R1 {P}, PIK3CA) (dashed line; PMID 21148427)
221. HRAS {GTP} -> RAF1 {P} (PMID 17658244)
222. RAF1 {P} -> MAP2K1 {S218, S222} (PMID 26136364)
223. MAP2K1 {S218, S222} -> RHOC {GTP} (dashed line; PMID 26136364)
224. MAP2K1 {S218, S222} -> (MAPK1 {T185, Y187}, MAPK3 {T202, Y204}) (PMID 26136364, 10048588)
225. RHOC {GTP} -| MYL2 {S20, T19} (dashed line; PMID 26136364)
226. RHOC {GTP} -> MAPK1 {T185, Y187} (dashed line; PMID 26136364)
227. RHOC {GTP} drives transcription or translation of CTNNB1 (dashed line; PMID 26136364)
228. MYL2 {S20, T19} -> Endothelial cell contraction at high VEGFA levels (dashed line; PMID 16679383)
229. FGD5 -> PIK3R1 {P} (dashed line; PMID 29051140)
230. ARHGEF15 -| RHOJ {GTP} (PMID 23029280)
231. ARHGEF15 -> CDC42 (LOC403934) {GTP} (dashed line; PMID 23029280)
232. CDC42 (LOC403934) {GTP} -> MAP2K6 {P} (dashed line; PMID 14724572)
233. CDC42 (LOC403934) {GTP} -> GSK3B {S9} (dashed line; PMID 14724572)
234. PLCB3 {S537, S1105} -> PRKCE (dashed line; PMID 19295129)
235. PRKCE -> CDC42 (LOC403934) {GTP} (dashed line; PMID 19295129)
236. EZR -> CAPN2 (PMID 19038867)
237. CAPN2 -> (PIK3R2, PIK3R1 {P}, PIK3CA) (dashed line; PMID 19038867)
238. (PRKD2, PRKD1 {S910, S742, S738}) -> HSPB1 {S82, S15, S78} (PMID 18440775)
239. (PRKD2, PRKD1 {S910, S742, S738}) -> (MAPK1 {T185, Y187}, MAPK3 {T202, Y204}) (dashed line; PMID 16006559)
240. (PRKD2, PRKD1 {S910, S742, S738}) -> HDAC7 {S479, S397, S194} (dashed line)
241. (PRKD2, PRKD1 {S910, S742, S738}) -> (HDAC5 {S259, S498}, HDAC7 {S479, S397, S194}, HDAC9 {S254, S245}, HDAC4 {S467, S 246}) (dashed line; PMID 18332134)
242. HDAC7 {S479, S397, S194} <-> HDAC7 {S194, S479, S397} (PMID 18617643, 18509061, 23401860)
243. (HDAC5 {S259, S498}, HDAC7 {S479, S397, S194}, HDAC9 {S254, S245}, HDAC4 {S467, S 246}) -| MEF2C (with Early endosomes [vesicle], VEGFA; PMID 18617643, 18509061, 23401860, 12714333)
244. MEF2C drives transcription or translation of (RCAN2, MMP10, MMP14, NR4A1) (PMID 18617643, 18509061, 23401860, 18450586)
245. (RCAN2, MMP10, MMP14, NR4A1) -> EC proliferation, migration, tube formation and angiogenesis (dashed line; PMID 18617643, 18509061, 23401860)
246. MYH9 -> NCL (NUCLEOLIN) (PMID 16403913)
247. NCL (NUCLEOLIN) -> NCL (NUCLEOLIN) (promoted by MYH9; PMID 16403913)
248. MAP3K5 {S83} -> MAP2K4 {T261} (dashed line; PMID 22592917)
249. ONOO- -> ACP1 {S-glutathionylation} (dashed line; PMID 23718729)
250. ACP1 {S-glutathionylation} -> PTK2 {Y407, S732, Y861, Y576, Y397} (dashed line; PMID 23718729, 22854047)
251. PTK2 {Y407, S732, Y861, Y576, Y397} -> CTNNB1 {Y142} (PMID 22264731)
252. PTK2 {Y407, S732, Y861, Y576, Y397} -> ITGB5 (PMID 11927607, 12844492)
253. PTK2 {Y407, S732, Y861, Y576, Y397} -> CDH5 (PMID 22264731)
254. PTK2 {Y407, S732, Y861, Y576, Y397} -> PAK2 {P} (PMID 11278553)
255. PTK2 {Y407, S732, Y861, Y576, Y397} -> PXN {pY} (PMID 15247219)
256. PTK2 {Y407, S732, Y861, Y576, Y397} -> VCL {S346} (PMID 15247219)
257. FGA -> VEGFA (PMID 11090059)
258. VEGFA -> INPP4B (PMID 21653826, 29880492)
259. VEGFA -> PTPRZ1 (PMID 25644401)
260. PTPRZ1 -> SRC {Y530, Y419} (PMID 25644401)
261. SRC {Y530, Y419} -> KDR {Y1054, Y951, Y1214, Y1175, Y801, Y1059} (PMID 19050761)
262. PGF -> VEGFA (PMID 12086892)
263. GPC1 -> VEGFA (PMID 10196157)
264. IGFBP7 -> VEGFA (PMID 12407018)
265. ADAMTS1 -> VEGFA (PMID 12716911)
266. CCN2 -> VEGFA (PMID 11744618)
267. TNXB -> VEGFA (PMID 11122379)
268. MMRN2 -> VEGFA (PMID 26655500)
269. ADAM10 cleaves INPP4B (this step inhibits KDR {Y1054, Y951, Y1214, Y1175, Y801, Y1059}; PMID 29880492)
270. (ITGB1, ITGAV, PLAUR, PLAU) -> (ITGAV, ITGB1, PLAUR, PLAU) (PMID 22287577, 23076213, 15131009)
271. (ITGAV, ITGB1, PLAUR, PLAU) -> Cell migration and invasion (dashed line; PMID 22287577)
272. SDCBP -> KDR {Y1175, Ub, Y1214} (PMID 28418925)
273. KDR {Y1175, Ub, Y1214} -> INPP4B (PMID 18723443)
274. KDR {Y1175, Ub, Y1214} -> CAV1 {Y14} (PMID 12529448)
275. KDR {Y1175, Ub, Y1214} -> SRC {Y527, Y416} (dashed line; PMID 17060906)
276. KDR {Y1175, Ub, Y1214} -> KDR {Ub, Y1175, Y1214} [vesicle] (promoted by ARF6; PMID 16893970, 1569)
277. INPP4B -> INPP4B [vesicle] (PMID 18723443)
278. SRC {Y527, Y416} -> CAV1 {Y14} (PMID 12529448)
279. SRC {Y527, Y416} -> VAV2 {Y172} (PMID 17060906, 17686471)
280. VAV2 {Y172} -> RAC1 {GTP} (dashed line; PMID 17060906)
281. RAC1 {GTP} -> PAK2 {P} (PMID 17060906, 17686471, 11525641)
282. PAK2 {P} -> CDH5 {S665} (PMID 17060906)
283. CDH5 {S665} -> KDR {Y1175, Ub, Y1214} (PMID 16893970)
284. KDR {Ub, Y1175, Y1214} [vesicle] -> KDR [vesicle] (dashed line)
285. KDR {Ub, Y1175, Y1214} [vesicle] -> (MAP2K1 {S222, S218}, MAP2K2) (dashed line; PMID 23341459)
286. KDR {Ub, Y1175, Y1214} [vesicle] -> AKT1 {S473, T308} (dashed line)
287. KDR {Ub, Y1175, Y1214} [vesicle] -> PLCG1 {Y783} (dashed line; PMID 23718729)
288. (MAP2K1 {S222, S218}, MAP2K2) -> (MAPK3 {T183}, MAPK1 {Y185}) (PMID 23341459)
289. Ca2+ -> Ca2+ (dashed line; PMID 21873429)
290. Ca2+ -> PRKCA {S657} (dashed line; PMID 21873429)
291. PRKCA {S657} -> PRKD1 {S910, S742, S738} (dashed line; PMID 18332134, 16006559)
292. PRKCA {S657} -> SHC1 {S36} (dashed line; PMID 22101521, 28424170)
293. Ca2+ -> Ca2+ (dashed line; PMID 20966350)
294. (HGS, EPS15, EPN1, OCLN {Ub, S490}, ITCH) -> OCLN {Ub, S490} (Ubiquitination; PMID 19478092, 26221892)
295. OCLN {Ub, S490} -> Occludin internalization and proteosomal degradation (dashed line; Ubiquitination; PMID 19478092)
296. Arginine -> SLC7A1 (dashed line; PMID 28478454)
297. NRP2 -> ABL1 {P} (PMID 28289053)
298. (EPS15, EPN1) -> OCLN {Ub, S490} (Ubiquitination; PMID 19478092)
299. ITCH -> OCLN {Ub, S490} (Ubiquitination; PMID 19478092)
300. HGS -> OCLN {Ub, S490} (Ubiquitination; PMID 19478092)
301. Na+ -> Na+ (dashed line; PMID 21873429)
302. PM <-> EN
303. GIPC1 -> MYO6 (PMID 20434959)
304. CTNND1 {S268, S252} -> CDH5 {S665} (PMID 17060906)
305. (CDH5 {S665}, CTNND1 {S268, S252}, CTNNB1, CTNNA1 {S453}, ARRB2) -> (CDH5 {S655}, CTNND1, CTNNB1, ARRB2) (PMID 17060906)
306. PTPRJ -> SRC {Y530, Y419} (Dephosphorylation; PMID 18936167, 12771128)
307. CLTC -> KDR {Y1175, Ub, Y1214} (dashed line)
308. ARRB2 -> CDH5 {S665} (PMID 17060906)
309. ARRB2 -> CTNNA1 {S453} (PMID 17060906)
310. PTPN1 -> KDR {Y1054, Y951, Y1214, Y1175, Y801, Y1059} (Dephosphorylation; PMID 20434959, 18451337)
311. PTPN1 -> BCAR1 {P} (Dephosphorylation; PMID 27052191)
312. BCAR1 {P} -> RAPGEF1 (PMID 15051508)
313. BCAR1 {P} -> IQGAP1 {P} (PMID 28007913)
314. BCAR1 {P} -> CDC42BPB (PMID 28007913)
315. SIN3A (PTPN9) -> KDR {Y1054, Y951, Y1214, Y1175, Y801, Y1059} (Dephosphorylation; PMID 22763125)
316. (CDH5, CTNNB1 {Y142}) -> Adherens junction disassembly (dashed line; PMID 22264731)
317. FHL2 -> PBK {P} (PMID 19325137)
318. RAB4A [vesicle] -> VEGFR2 recycling (dashed line; PMID 24785348)
319. MLLT4 (AFDN) -> RAP1A {GTP} (PMID 20413783)
320. MLLT4 (AFDN) -> RAC1 {GTP} (dashed line; PMID 20413783)
321. RAP1A {GTP} -> ITGB3 {Y773} (dashed line; PMID 15051508)
322. PRKCD -> RAF1 {P} (PMID 10327068, 11171046, 15919658)
323. BMX -> RAP1A {GTP} (PMID 15207703)
324. CTNND1 [vesicle] -> CDH5 {S655} [vesicle] (PMID 17060906)
325. CDH5 {S655} [vesicle] -> VE Cadherin recycling (dashed line; PMID 17060906)
326. vesicle -> vesicle (dashed line; PMID 24785348)
327. vesicle -> vesicle (dashed line; PMID 21586748)
328. vesicle -> VEGFR2 recycling (dashed line; PMID 21586748)
329. ARF6 -> RAC1 {GTP} (dashed line; PMID 1569)
330. ARRB2 [vesicle] -> CDH5 {S655} [vesicle] (PMID 17060906)
331. FBXW11 [vesicle] -> KDR {Ub, Y1175, Y1214} [vesicle]
332. (ROCK2, ROCK1 {P}) -> Regulation of endothelial cell sprouting (dashed line; PMID 19181962)
333. ROCK2 -> Stress fibre formation (dashed line; PMID 14724572)
334. ROCK2 -> MYL2 {S20, T19} (dashed line; PMID 16627366)
335. PAK1 {P} -> RCC1L (NCF1) {P} (dashed line; PMID 12855698)
336. PAK1 {P} -> MAPK8 {Y185, T183} (dashed line; PMID 19325137)
337. WASF1 -> RCC1L (NCF1) {P} (PMID 12855698)
338. PIP2 -> PIP3 (promoted by PIK3CA)
339. PIP3 -> PDPK1 {S241} (dashed line)
340. PDPK1 {S241} -> AKT1 {S473, T308} (PMID 17303569, 17371830)
341. MTOR {S2448, S2481} -> NDRG1 {T345} (dashed line; PMID 25582201, 23592840)
342. Ca2+ -> SLC8A1 (dashed line; PMID 21873429)
343. Ca2+ -> CAMKK2 (dashed line; PMID 20129920, 17276402)
344. Ca2+ -> PLA2G4A {P} (dashed line; PMID 11171046)
345. SLC8A1 -> (MAPK1 {T185, Y187}, MAPK3 {T202, Y204}) (dashed line; PMID 21873429)
346. CAMKK2 -> PRKAA1 {T183} (dashed line; PMID 20129920, 17276402)
347. CAMKK2 drives transcription or translation of MEF2C (dashed line; PMID 18450586)
348. Ca2+ -> MYL2 {S20, T19} (dashed line; PMID 16679383)
349. Ca2+ -> CAPN2 (dashed line; PMID 16484616)
350. CAPN2 -> Cell motility and tube formation (dashed line; PMID 16484616)
351. ROS -> SRC {Y530, Y419} (dashed line; PMID 22145046, 17908694)
352. ROS -> PTK2 {Y407, S732, Y861, Y576, Y397} (dashed line; PMID 17908694)
353. ROS -> AKT1 {S473, T308} (dashed line; PMID 17908694)
354. ROS -> MAPK14 {P} (dashed line; PMID 17908694)
355. ROS -> Directed Cell migration (dashed line; PMID 15217908)
356. NAADP -> Ca2+ (dashed line; PMID 25331892)
357. ATP -> ADP + H+ (PMID 25331892)
358. (PRKAA1 {T183}, PRKAA2) -> NOS3 {S114, S1179} (dashed line; PMID 19038867)
359. (PRKAA1 {T183}, PRKAA2) -> ACACA {P} (dashed line; PMID 20129920, 17519230)
360. (PRKAA1 {T183}, PRKAA2) drives transcription or translation of CYP2C8 (dashed line; PMID 18787075)
361. CYP2C8 -> Epoxyeicosatrienoic acid regioisomers (dashed line; PMID 18787075)
362. Epoxyeicosatrienoic acid regioisomers -> Angiogenesis (dashed line; PMID 18787075, 20129920)
363. TXNIP -> ACP1 {S-glutathionylation} (dashed line; PMID 23718729)
364. TXNIP -| TXN (PMID 23718729)
365. STAT3 {P} <-> STAT1 {P} (PMID 10961983)
366. Ca2+ -> Ca2+ (dashed line; PMID 25331892)
367. Ca2+ -> PTK2 {Y407, S732, Y861, Y576, Y397} (dashed line; PMID 25331892)
368. MAP2K7 {P} -> MAPK8 {Y185, T183} (PMID 22592917)
369. (MAPK12, MAPK14 {P}) -> MAPKAPK5 {T182} (PMID 22124154)
370. (MAPK12, MAPK14 {P}) -> RPS6KA5 {P} (PMID 16479592)